A KEGG organism pathway
Organism: Nomascus leucogenys (northern white-cheeked gibbon) (Eukaryotes > Animals > Mammals > Primates)
Genes are placed on KEGG's reference pathway by orthology. The organism may not use every step.

Reactions
  Thiamin monophosphate => Thiamine. Thiamin monophosphate + H2O <=> Thiamine + Orthophosphate (R02135, EC 3.1.3.1, 3.1.3.2). Catalysed by alkaline phosphatase: ALPG (100592025), ALPI (100592927), ALPL (100602436), 115832346; low molecular weight phosphotyrosine protein phosphatase: 100588332, ACP1 (100602810).
  Thiamine => Thiamin diphosphate. ATP + Thiamine <=> AMP + Thiamin diphosphate (R00619, EC 2.7.6.2). Catalysed by thiamine pyrophosphokinase: TPK1 (100592457).
  Thiamin diphosphate => Thiamin monophosphate. Thiamin diphosphate + H2O <=> Thiamin monophosphate + Orthophosphate (R00615, EC 3.6.1.15). Catalysed by nucleoside-triphosphatase: NTPCR (100583728).
  Thiamin triphosphate => Thiamin diphosphate. Thiamin triphosphate + H2O <=> Thiamin diphosphate + Orthophosphate (R00618, EC 3.6.1.28). Catalysed by thiamine-triphosphatase: THTPA (100603625).
  Thiamin diphosphate => Thiamin triphosphate. Thiamin diphosphate + ADP <=> Thiamin triphosphate + AMP (R11319, EC 2.7.4.3). Catalysed by adenylate kinase: AK7 (100582098), AK1 (100586263), AK8 (100587679), AK2 (100601455), AK4 (100601608), AK5 (100604742), 115833536.
  [Enzyme]-cysteine + L-Cysteine => [Enzyme]-S-sulfanylcysteine. [Enzyme]-cysteine + L-Cysteine <=> [Enzyme]-S-sulfanylcysteine + L-Alanine (R07460, EC 2.8.1.7). Catalysed by cysteine desulfurase: NFS1 (100584535).

Name of this pathway: Thiamine metabolism - Nomascus leucogenys (northern white-cheeked gibbon)
KEGG pathway nle00730
Class: Metabolism > Metabolism of cofactors and vitamins
